Pathway: Cellular senescence - Egretta garzetta (little egret)
KEGG pathway egz04218
Organism: Egretta garzetta (little egret) (Eukaryotes > Animals > Birds > other Neoaves)
The steps and any description are KEGG's general ones. This genome's genes are matched to them by orthology.
Class: Cellular Processes > Cell growth and death

Cellular senescence is a state of irreversible cellular arrest and can be triggered by a number of factors, such as telomere shortening, oncogene activation, irradiation, DNA damage and oxidative stress. It is characterized by enlarged flattened morphology, senescence-associated beta-galactosidase (SA-b-gal) activity, secretion of inflammatory cytokines, growth factors and matrix metalloproteinases, as part of the senescence-associated secretory phenotype (SASP). Cellular senescence is functionally associated with many biological processes including aging, tumor suppression, placental biology, embryonic development, and wound healing.

Interactions and regulation (reference wiring, genes placed by orthology)
TGFB2/TGFB3 activates TGFBR1/TGFBR2/104128099 [TGFBR2].
TGFBR1/TGFBR2/104128099 [TGFBR2] activates SMAD2/SMAD3.
CDK6 binds CCND1/CCND2/CCND3.
The complex of CDK6 + CCND1/CCND2/CCND3 inhibits RB1/RBL1/RBL2 by phosphorylation.
RB1/RBL1/RBL2 inhibits E2F1 group (E2F1, E2F2, E2F3, E2F5, E2F4).
E2F1 group induces expression of MYBL2 and FOXM1.
MYBL2 binds LIN9 group (LIN9, LIN52, LIN54, RBBP4).
FOXM1 binds LIN9 group.
PIK3CD group (PIK3CD, PIK3CB, PIK3CA, PIK3R2, PIK3R1, PIK3R3) indirectly inhibits FOXO1/FOXO3.
FOXO1/FOXO3 binds SMAD2/SMAD3.
SIRT1 inhibits FOXO3.
FOXO3 induces expression of CDKN1A/104124226 [CDKN1A]/104124192 [CDKN1A].
CDKN1A/104124226 [CDKN1A]/104124192 [CDKN1A] inhibits CCNA2/CCNA1, CCNE1/CCNE2 and the complex of CDK6 + CCND1/CCND2/CCND3.
The complex of CDK6 + CCND1/CCND2/CCND3 inhibits RB1/RBL1/RBL2 by phosphorylation.
CCNE1/CCNE2 inhibits RB1/RBL1/RBL2 by phosphorylation.
CCNA2/CCNA1 activates MYBL2 by phosphorylation.
PTEN inhibits Phosphatidylinositol-3,4,5-trisphosphate.
Phosphatidylinositol-3,4,5-trisphosphate activates AKT3/AKT1.
AKT3/AKT1 inhibits FOXO3 and TSC1/TSC2 by phosphorylation.
TSC1/TSC2 inhibits RHEB.
RHEB activates MTOR.
The complex of SMAD2/SMAD3 + FOXO1/FOXO3 induces expression of CDKN1A/104124226 [CDKN1A]/104124192 [CDKN1A].
CDKN1A/104124226 [CDKN1A]/104124192 [CDKN1A] inhibits CCNE1/CCNE2.
CCNE1/CCNE2 inhibits RB1/RBL1/RBL2 by phosphorylation.
KRAS group (KRAS, NRAS, RRAS2, MRAS, HRAS) activates PIK3CD group, RASSF5 and RAF1.
KRAS group activates Hydroxyl radical/Hydrogen peroxide.
PIK3CD group activates Phosphatidylinositol-3,4,5-trisphosphate.
RASSF5 activates HIPK2 group (HIPK2, HIPK1, HIPK3, HIPK4) and PPP1CB/PPP1CC.
PPP1CB/PPP1CC activates RB1/RBL1/RBL2 by dephosphorylation.
RAF1 activates MAP2K1/MAP2K2 by phosphorylation.
MAP2K1/MAP2K2 activates MAPK1 by phosphorylation.
MAPK1 activates ETS1 and MAPK11 group (MAPK11, MAPK13, MAPK14, MAPK12) by phosphorylation.
Hydroxyl radical/Hydrogen peroxide activates MAP2K3/MAP2K6.
MAP2K3/MAP2K6 activates MAPK11 group by phosphorylation.
The complex of RASSF5 + BTRC/FBXW11 inhibits MDM2.
The complex of MRE11 + RAD50 + NBN binds RAD50.
The complex of MRE11 + RAD50 + NBN activates ATM by phosphorylation.
ATM inhibits SQSTM1.
ATM activates CHEK2 by phosphorylation.
SQSTM1 inhibits GATA4.
GATA4 induces expression of TRAF3IP2.
TRAF3IP2 indirectly activates NFKB1.
The complex of RAD9B + RAD1 + HUS1 binds RAD1.
The complex of RAD9B + RAD1 + HUS1 activates ATR by phosphorylation.
ATR activates CHEK1 by phosphorylation.
ATR inhibits SQSTM1.
CHEK1 inhibits CDC25A by phosphorylation.
CDC25A activates the complex of CDK1 + CCNB1/CCNB2/CCNB3, CCNE1/CCNE2 and the complex of CDK6 + CCND1/CCND2/CCND3.
CCNE1/CCNE2 inhibits RB1/RBL1/RBL2 by phosphorylation.
The complex of CDK6 + CCND1/CCND2/CCND3 inhibits RB1/RBL1/RBL2 by phosphorylation.
GADD45G inhibits the complex of CDK1 + CCNB1/CCNB2/CCNB3.
CDK1 binds CCNB1/CCNB2/CCNB3.
Sirolimus inhibits MTOR.
MTOR inhibits EIF4EBP1 by phosphorylation.
Calcium cation activates CALM1 group (CALM1, CALML4, 104135634 [CALM], 104134827 [CALM]) and CAPN11/CAPN2.
CALM1 group activates PPP3CB group (PPP3CB, PPP3CC, PPP3CA, PPP3R1).
PPP3CB group activates NFATC1/NFATC2/NFATC3 by dephosphorylation.
SLC25A6 group (SLC25A6, SLC25A31, SLC25A4, SLC25A5) binds the complex of SLC25A6 group + VDAC1/VDAC2/VDAC3 + PPID.

Genes
TGFB2 (104133428): transforming growth factor beta-2 isoform X1 [K13376]
TGFB3 (104133279): transforming growth factor beta-3 [K13377]
TGFBR1 (104125437): TGF-beta receptor type-1 [K04674; EC 2.7.11.30]
TGFBR2 (104122957): TGF-beta receptor type-2 [K04388; EC 2.7.11.30]
104128099: TGF-beta receptor type-2-like [K04388; EC 2.7.11.30]
SMAD2 (104134175): mothers against decapentaplegic homolog 2 isoform X1 [K04500]
SMAD3 (104125236): mothers against decapentaplegic homolog 3 isoform X1 [K23605]
CDK6 (104128955): cyclin-dependent kinase 6 [K02091; EC 2.7.11.22]
CCND1 (104124693): G1/S-specific cyclin-D1 [K04503]
CCND2 (104124210): G1/S-specific cyclin-D2 isoform X1 [K10151]
CCND3 (104125735): G1/S-specific cyclin-D3 [K10152]
RB1 (104131621): retinoblastoma-associated protein [K06618]
RBL1 (104125514): retinoblastoma-like protein 1 [K04681]
RBL2 (104125194): retinoblastoma-like protein 2 [K16332]
E2F1 (104124989): transcription factor E2F1 [K17454]
E2F2 (104132520): LOW QUALITY PROTEIN: transcription factor E2F2 [K09389]
E2F3 (104125451): transcription factor E2F3 [K06620]
E2F5 (104123576): transcription factor E2F5 [K04682]
E2F4 (104130313): transcription factor E2F4 [K04682]
PIK3CD (104133065): phosphatidylinositol 4,5-bisphosphate 3-kinase catalytic subunit delta isoform [K00922; EC 2.7.1.153]
PIK3CB (104135481): phosphatidylinositol 4,5-bisphosphate 3-kinase catalytic subunit beta isoform [K00922; EC 2.7.1.153]
PIK3CA (104129991): phosphatidylinositol 4,5-bisphosphate 3-kinase catalytic subunit alpha isoform [K00922; EC 2.7.1.153]
PIK3R2 (104135641): phosphatidylinositol 3-kinase regulatory subunit beta isoform X1 [K02649]
PIK3R1 (104124880): phosphatidylinositol 3-kinase regulatory subunit alpha isoform X1 [K02649]
PIK3R3 (104126253): phosphatidylinositol 3-kinase regulatory subunit gamma [K02649]
FOXO1 (104129682): forkhead box protein O1 [K07201]
FOXO3 (104131578): forkhead box protein O3 [K09408]
CDKN1A (104131411): cyclin-dependent kinase inhibitor 1 [K06625]
104124226: cyclin-dependent kinase inhibitor 1-like [K06625]
104124192: cyclin-dependent kinase inhibitor 1-like [K06625]
CCNE1 (104125564): G1/S-specific cyclin-E1 [K06626]
CCNE2 (104125860): G1/S-specific cyclin-E2 [K06626]
KRAS (104135137): GTPase KRas isoform X1 [K07827]
NRAS (104126779): GTPase NRas [K07828]
RRAS2 (104123156): ras-related protein R-Ras2 [K07830]
MRAS (104131516): ras-related protein M-Ras [K07831]
HRAS (104123569): GTPase HRas [K02833]
AKT3 (104131524): RAC-gamma serine/threonine-protein kinase [K04456; EC 2.7.11.1]
AKT1 (104125648): RAC-alpha serine/threonine-protein kinase isoform X1 [K04456; EC 2.7.11.1]
TSC1 (104128282): hamartin isoform X1 [K07206]
TSC2 (104127720): LOW QUALITY PROTEIN: tuberin [K07207]
RHEB (104130996): GTP-binding protein Rheb [K07208]
MTOR (104133077): serine/threonine-protein kinase mTOR [K07203; EC 2.7.11.1]
PTEN (104125131): phosphatidylinositol 3,4,5-trisphosphate 3-phosphatase and dual-specificity protein phosphatase PTEN [K01110; EC 3.1.3.16, 3.1.3.48, 3.1.3.67]
SIRT1 (104124613): NAD-dependent protein deacetylase sirtuin-1 [K11411; EC 2.3.1.286]
CCNA2 (104129322): cyclin-A2 [K06627]
CCNA1 (104131327): cyclin-A1 [K06627]
MYBL2 (104132165): myb-related protein B [K21769]
LIN9 (104134610): protein lin-9 homolog isoform X1 [K21773]
LIN52 (104133240): protein lin-52 homolog [K21775]
LIN54 (104133988): protein lin-54 homolog isoform X1 [K21776]
RBBP4 (104134921): histone-binding protein RBBP4 [K10752]
FOXM1 (104128883): forkhead box protein M1 [K09406]
MYC (104134424): myc proto-oncogene protein [K04377]
MDM2 (104132910): E3 ubiquitin-protein ligase Mdm2 isoform X1 [K06643; EC 2.3.2.27]
RASSF5 (104134352): ras association domain-containing protein 5 [K08015]
BTRC (104125612): F-box/WD repeat-containing protein 1A [K03362]
FBXW11 (104135945): F-box/WD repeat-containing protein 11 [K03362]
HIPK2 (104135573): LOW QUALITY PROTEIN: homeodomain-interacting protein kinase 2 [K08826; EC 2.7.11.1]
HIPK1 (104126782): homeodomain-interacting protein kinase 1 [K08826; EC 2.7.11.1]
HIPK3 (104133509): homeodomain-interacting protein kinase 3 [K08826; EC 2.7.11.1]
HIPK4 (104134734): homeodomain-interacting protein kinase 4 [K08826; EC 2.7.11.1]
PPP1CB (104135633): serine/threonine-protein phosphatase PP1-beta catalytic subunit [K06269; EC 3.1.3.16]
PPP1CC (104122715): LOW QUALITY PROTEIN: serine/threonine-protein phosphatase PP1-gamma catalytic subunit [K06269; EC 3.1.3.16]
RAF1 (104124306): RAF proto-oncogene serine/threonine-protein kinase [K04366; EC 2.7.11.1]
MAP2K1 (104133527): dual specificity mitogen-activated protein kinase kinase 1 [K04368; EC 2.7.12.2]
MAP2K2 (104124397): dual specificity mitogen-activated protein kinase kinase 2 [K04369; EC 2.7.12.2]
MAPK1 (104127223): mitogen-activated protein kinase 1 [K04371; EC 2.7.11.24]
ETS1 (104129204): LOW QUALITY PROTEIN: protein C-ets-1 [K02678]
MAP2K3 (104132608): dual specificity mitogen-activated protein kinase kinase 3 [K04432; EC 2.7.12.2]
MAP2K6 (104132828): dual specificity mitogen-activated protein kinase kinase 6 [K04433; EC 2.7.12.2]
MAPK11 (104125693): mitogen-activated protein kinase 11 [K04441; EC 2.7.11.24]
MAPK13 (104125710): mitogen-activated protein kinase 13 [K04441; EC 2.7.11.24]
MAPK14 (104125751): mitogen-activated protein kinase 14 [K04441; EC 2.7.11.24]
MAPK12 (104125670): mitogen-activated protein kinase 12 [K04441; EC 2.7.11.24]
GADD45G (104126926): growth arrest and DNA damage-inducible protein GADD45 gamma [K04402]
CDK1 (104124647): cyclin-dependent kinase 1 isoform X1 [K02087; EC 2.7.11.22, 2.7.11.23]
CCNB1 (104124904): G2/mitotic-specific cyclin-B1 [K05868]
CCNB2 (104130767): G2/mitotic-specific cyclin-B2 [K21770]
CCNB3 (104133018): G2/mitotic-specific cyclin-B3 [K21771]
MRE11 (104131715): double-strand break repair protein MRE11A [K10865]
RAD50 (104133508): DNA repair protein RAD50 [K10866; EC 3.6.-.-]
NBN (104125806): nibrin [K10867]
ATM (104130058): LOW QUALITY PROTEIN: serine-protein kinase ATM [K04728; EC 2.7.11.1]
CHEK2 (104122580): serine/threonine-protein kinase Chk2 [K06641; EC 2.7.11.1]
RAD9B (104122733): LOW QUALITY PROTEIN: cell cycle checkpoint control protein RAD9B [K10995]
RAD1 (104133919): cell cycle checkpoint protein RAD1 [K02830; EC 3.1.11.2]
HUS1 (104125963): checkpoint protein HUS1 [K10903]
ATR (104127113): LOW QUALITY PROTEIN: serine/threonine-protein kinase ATR [K06640; EC 2.7.11.1]
CHEK1 (104129228): serine/threonine-protein kinase Chk1 [K02216; EC 2.7.11.1]
CDC25A (104121808): M-phase inducer phosphatase 1 [K06645; EC 3.1.3.48]
SQSTM1 (104123354): LOW QUALITY PROTEIN: sequestosome-1 [K14381]
GATA4 (104127261): LOW QUALITY PROTEIN: transcription factor GATA-4 [K09183]
TRAF3IP2 (104131980): adapter protein CIKS [K21124]
NFKB1 (104122596): LOW QUALITY PROTEIN: nuclear factor NF-kappa-B p105 subunit-like [K02580]
IL6 (104126108): interleukin-6 [K05405]
104127742: interleukin-8-like [K10030]
104127741: interleukin-8 [K10030]
104127745: interleukin-8-like [K10030]
IGFBP3 (104125967): insulin-like growth factor-binding protein 3 [K10138]
EIF4EBP1 (104127858): eukaryotic translation initiation factor 4E-binding protein 1 [K07205]
MAPKAPK2 (104134508): MAP kinase-activated protein kinase 2 [K04443; EC 2.7.11.1]
CACNA1D (104126731): voltage-dependent L-type calcium channel subunit alpha-1D [K04851]
TRPV4 (104128379): LOW QUALITY PROTEIN: transient receptor potential cation channel subfamily V member 4 [K04973]
TRPM7 (104130794): transient receptor potential cation channel subfamily M member 7 [K04982; EC 2.7.11.1]
CAPN11 (104132723): calpain-11 [K01367; EC 3.4.22.52]
CAPN2 (104124542): LOW QUALITY PROTEIN: calpain-2 catalytic subunit [K03853; EC 3.4.22.53]
104135634: calmodulin-A isoform X1 [K02183]
CALM1 (104135674): calmodulin [K02183]
CALML4 (104128388): calmodulin-like protein 4 [K02183]
104134827: LOW QUALITY PROTEIN: calmodulin, striated muscle-like [K02183]
PPP3CB (104129113): serine/threonine-protein phosphatase 2B catalytic subunit beta isoform isoform X1 [K04348; EC 3.1.3.16]
PPP3CC (104127929): serine/threonine-protein phosphatase 2B catalytic subunit gamma isoform [K04348; EC 3.1.3.16]
PPP3CA (104122599): serine/threonine-protein phosphatase 2B catalytic subunit alpha isoform [K04348; EC 3.1.3.16]
PPP3R1 (104129247): calcineurin subunit B type 1 [K06268]
NFATC1 (104125444): nuclear factor of activated T-cells, cytoplasmic 1 [K04446]
NFATC2 (104132151): nuclear factor of activated T-cells, cytoplasmic 2 [K17332]
NFATC3 (104125186): nuclear factor of activated T-cells, cytoplasmic 3 [K17333]
ITPR1 (104132649): LOW QUALITY PROTEIN: inositol 1,4,5-trisphosphate receptor type 1 [K04958]
ITPR2 (104135140): inositol 1,4,5-trisphosphate receptor type 2 [K04959]
ITPR3 (104125774): LOW QUALITY PROTEIN: inositol 1,4,5-trisphosphate receptor type 3 [K04960]
SLC25A6 (104125138): ADP/ATP translocase 3 [K05863]
SLC25A31 (104129313): LOW QUALITY PROTEIN: ADP/ATP translocase 4 [K05863]
SLC25A4 (104129432): ADP/ATP translocase 1 [K05863]
SLC25A5 (104124066): ADP/ATP translocase 2 [K05863]
PPID (104124148): peptidyl-prolyl cis-trans isomerase D [K05864; EC 5.2.1.8]
VDAC1 (104133459): voltage-dependent anion-selective channel protein 1 [K05862]
VDAC2 (104129097): voltage-dependent anion-selective channel protein 2 isoform X1 [K15040]
VDAC3 (104135298): voltage-dependent anion-selective channel protein 3 isoform X1 [K15041]
MCU (104128410): LOW QUALITY PROTEIN: calcium uniporter protein, mitochondrial [K20858]

Compounds on the reference map, across all species
Hydrogen peroxide; Calcium cation; Phosphatidylinositol-3,4,5-trisphosphate; Sirolimus; Hydroxyl radical

Related pathways
Calcium signaling pathway; FoxO signaling pathway; Cell cycle; p53 signaling pathway; mTOR signaling pathway
